Steroid degradation - Marinibacterium anthonyi
KEGG pathway manh00984
Organism: Marinibacterium anthonyi (Prokaryotes > Bacteria > Alphaproteobacteria > Marinibacterium)
Genes are placed on KEGG's reference pathway by orthology. The organism may not use every step.
Class: Metabolism > Xenobiotics biodegradation and metabolism

## Reactions
  3-[(3aS,4S,5R,7aS)-5-Hydroxy-7a-methyl-1-oxooctahydro-1H-inden-4-yl]-3-oxopropanoyl-CoA => Acetyl-CoA + (3aS,4S,5R,7aS)-5-Hydroxy-7a-methyl-1-oxooctahydro-1H-indene-4-carboxyl-CoA. 3-[(3aS,4S,5R,7aS)-5-Hydroxy-7a-methyl-1-oxooctahydro-1H-inden-4-yl]-3-oxopropanoyl-CoA + CoA <=> (3aS,4S,5R,7aS)-5-Hydroxy-7a-methyl-1-oxooctahydro-1H-indene-4-carboxyl-CoA + Acetyl-CoA (R13479, EC 2.3.1.16). Catalysed by acetyl-CoA acyltransferase: fadA_2 (LA6_002704), fadA_5 (LA6_005424).
  9-Carboxy-6-methyl-3,7-dioxononanoyl-CoA => Acetyl-CoA + 7-Carboxy-4-methyl-5-oxoheptanoyl-CoA. 9-Carboxy-6-methyl-3,7-dioxononanoyl-CoA + CoA <=> 7-Carboxy-4-methyl-5-oxoheptanoyl-CoA + Acetyl-CoA (R13483, EC 2.3.1.16). Catalysed by acetyl-CoA acyltransferase: fadA_2, fadA_5.
  (25R)-3-Oxocholest-4-en-26-oyl-CoA <=> (25S)-3-Oxocholest-4-en-26-oyl-CoA (R13462, EC 5.1.99.4). Catalysed by alpha-methylacyl-CoA racemase: bbsE (LA6_001735).
  3,24-Dioxocholest-4-en-26-oyl-CoA => Propanoyl-CoA + 3-Oxochol-4-en-24-oyl-CoA. 3,24-Dioxocholest-4-en-26-oyl-CoA + CoA <=> 3-Oxochol-4-en-24-oyl-CoA + Propanoyl-CoA (R13467, EC 2.3.1.16). Catalysed by acetyl-CoA acyltransferase: fadA_2, fadA_5.
  3,22-Dioxochol-4-en-24-oyl-CoA => Acetyl-CoA + 3-Oxopregnene-20-carboxyl-CoA. 3,22-Dioxochol-4-en-24-oyl-CoA + CoA <=> 3-Oxopregnene-20-carboxyl-CoA + Acetyl-CoA (R13471, EC 2.3.1.16). Catalysed by acetyl-CoA acyltransferase: fadA_2, fadA_5.
